One carbon pool by folate - Pectobacterium aquaticum
KEGG pathway paqu00670
Organism: Pectobacterium aquaticum (Prokaryotes > Bacteria > Enterobacteria > Pectobacterium)
Derived from the reference map by orthology, which does not show that the pathway is active here.
Class: Metabolism > Metabolism of cofactors and vitamins

C1-unit interconversion, prokaryotes (module M00140, partly present):
1. Tetrahydrofolate <=> 5,10-Methylenetetrahydrofolate. 5,10-Methylenetetrahydrofolate + Glycine + H2O <=> Tetrahydrofolate + L-Serine (R00945, EC 2.1.2.1). Catalysed by glycine hydroxymethyltransferase: DMB82_0006060.
2. 5,10-Methylenetetrahydrofolate <=> 5,10-Methenyltetrahydrofolate. 5,10-Methylenetetrahydrofolate + NADP+ <=> 5,10-Methenyltetrahydrofolate + NADPH (R01220, EC 1.5.1.5). Catalysed by methylenetetrahydrofolate dehydrogenase (NADP+) / methenyltetrahydrofolate cyclohydrolase: folD (DMB82_0006905).
3. 5,10-Methenyltetrahydrofolate <=> 10-Formyltetrahydrofolate. 5,10-Methenyltetrahydrofolate + H2O <=> 10-Formyltetrahydrofolate + H+ (R01655, EC 3.5.4.9). Catalysed by methylenetetrahydrofolate dehydrogenase (NADP+) / methenyltetrahydrofolate cyclohydrolase: folD.
4. 10-Formyltetrahydrofolate <=> Tetrahydrofolate. Reaction R00943. No gene is listed for this step.

Methionine degradation (module M00035, partly present):
1. L-Methionine => S-Adenosyl-L-methionine. Orthophosphate + Diphosphate + S-Adenosyl-L-methionine <=> ATP + L-Methionine + H2O (R00177, EC 2.5.1.6). Catalysed by S-adenosylmethionine synthetase: metK (DMB82_0017715).
2. S-Adenosyl-L-methionine => S-Adenosyl-L-homocysteine. Reaction R04858. No gene is listed for this step.
3. S-Adenosyl-L-homocysteine => L-Homocysteine. Reaction R00192. No gene is listed for this step.
4. L-Serine + L-Homocysteine => L-Cystathionine. L-Serine + L-Homocysteine <=> L-Cystathionine + H2O (R01290, EC 4.2.1.22). Catalysed by cystathionine beta-synthase: DMB82_0018760.

Further reactions:
5-Methyltetrahydrofolate <=> Tetrahydrofolate. 5-Methyltetrahydrofolate + L-Homocysteine <=> Tetrahydrofolate + L-Methionine (R00946, EC 2.1.1.13). Catalysed by 5-methyltetrahydrofolate--homocysteine methyltransferase: metH (DMB82_0018055).
Tetrahydrofolate <=> 5,10-Methylenetetrahydrofolate. [Protein]-S8-aminomethyldihydrolipoyllysine + Tetrahydrofolate <=> Dihydrolipoylprotein + 5,10-Methylenetetrahydrofolate + Ammonia (R04125, EC 2.1.2.10). Catalysed by glycine cleavage system T protein (aminomethyltransferase): gcvT (DMB82_0003795).
5,10-Methylenetetrahydrofolate <=> Dihydrofolate. dUMP + 5,10-Methylenetetrahydrofolate <=> Dihydrofolate + dTMP (R02101, EC 2.1.1.45). Catalysed by thymidylate synthase: thyA (DMB82_0015920).
Dihydrofolate <=> Tetrahydrofolate. Tetrahydrofolate + NAD+ <=> Dihydrofolate + NADH + H+ (R00936, EC 1.5.1.3). Catalysed by dihydrofolate reductase: folA (DMB82_0017395); dihydromonapterin reductase / dihydrofolate reductase: folM (DMB82_0010025).
Dihydrofolate <=> Tetrahydrofolate. Tetrahydrofolate + NADP+ <=> Dihydrofolate + NADPH + H+ (R00939, EC 1.5.1.3). Catalysed by dihydrofolate reductase: folA; dihydromonapterin reductase / dihydrofolate reductase: folM.
5,10-Methylenetetrahydrofolate => 5-Methyltetrahydrofolate. 5-Methyltetrahydrofolate + NAD+ <=> 5,10-Methylenetetrahydrofolate + NADH + H+ (R07168, EC 1.5.1.54). Catalysed by methylenetetrahydrofolate reductase (NADH): metF (DMB82_0000855).
5,10-Methenyltetrahydrofolate => Folinic acid. Folinic acid <=> 5,10-Methenyltetrahydrofolate + H2O (R02300, EC 2.1.2.10). Catalysed by glycine cleavage system T protein (aminomethyltransferase): gcvT.
Folinic acid => 5,10-Methenyltetrahydrofolate. ATP + Folinic acid + H+ <=> ADP + Orthophosphate + 5,10-Methenyltetrahydrofolate (R02301, EC 6.3.3.2). Catalysed by 5-formyltetrahydrofolate cyclo-ligase: DMB82_0002725.
5,10-Methenyltetrahydrofolate => Tetrahydrofolate. 5'-Phosphoribosylglycinamide + 5,10-Methenyltetrahydrofolate + H2O <=> 5'-Phosphoribosyl-N-formylglycinamide + Tetrahydrofolate (R04326, EC 2.1.2.2). Catalysed by phosphoribosylglycinamide formyltransferase 1: purN (DMB82_0014755).
10-Formyltetrahydrofolate => Tetrahydrofolate. 10-Formyltetrahydrofolate + H2O <=> Formate + Tetrahydrofolate (R00944, EC 3.5.1.10). Catalysed by formyltetrahydrofolate deformylase: purU (DMB82_0011115).
10-Formyltetrahydrofolate <=> Tetrahydrofolate. 10-Formyltetrahydrofolate + 5'-Phosphoribosylglycinamide <=> Tetrahydrofolate + 5'-Phosphoribosyl-N-formylglycinamide (R04325, EC 2.1.2.2). Catalysed by phosphoribosylglycinamide formyltransferase 1: purN.
10-Formyltetrahydrofolate <=> Tetrahydrofolate. 10-Formyltetrahydrofolate + 1-(5'-Phosphoribosyl)-5-amino-4-imidazolecarboxamide <=> Tetrahydrofolate + 1-(5'-Phosphoribosyl)-5-formamido-4-imidazolecarboxamide (R04560, EC 2.1.2.3). Catalysed by phosphoribosylaminoimidazolecarboxamide formyltransferase / IMP cyclohydrolase: purH (DMB82_0001090).
L-Homocysteine => L-Methionine. S-Methyl-L-methionine + L-Homocysteine <=> 2 L-Methionine (R11063, EC 2.1.1.10). Catalysed by homocysteine S-methyltransferase: mmuM (DMB82_0012630).
Folate => Tetrahydrofolate. Tetrahydrofolate + 2 NAD+ <=> Folate + 2 NADH + 2 H+ (R00937, EC 1.5.1.3). Catalysed by dihydrofolate reductase: folA.
Folate => Tetrahydrofolate. Tetrahydrofolate + 2 NADP+ <=> Folate + 2 NADPH + 2 H+ (R00940, EC 1.5.1.3). Catalysed by dihydrofolate reductase: folA.
Folate <=> Dihydrofolate. Dihydrofolate + NAD+ <=> Folate + NADH + H+ (R02235, EC 1.5.1.3). Catalysed by dihydrofolate reductase: folA.
Folate <=> Dihydrofolate. Dihydrofolate + NADP+ <=> Folate + NADPH + H+ (R02236, EC 1.5.1.3). Catalysed by dihydrofolate reductase: folA.

Other genes on the map:
gcvP (DMB82_0003805): aminomethyl-transferring glycine dehydrogenase [K00281; EC 1.4.4.2]
lpdA (DMB82_0017035): dihydrolipoyl dehydrogenase [K00382; EC 1.8.1.4]
gcvH (DMB82_0003800): glycine cleavage system protein GcvH [K02437]

Modules complete in this genome:
Tetrahydrofolate biosynthesis, GTP => THF (M00126)
Glycine cleavage system (M00621)
